MapMan bin: Secondary metabolism > terpenoids > isoprenyl diphosphate biosynthesis > isoprenyl diphosphate synthase (IDS)
Species: Helianthus annuus
Database: MapMan bin assignment (PLAZA 5.0)
Identifier: 9.1.3.3
Parent bin: Secondary metabolism > terpenoids > isoprenyl diphosphate biosynthesis

Genes assigned to this bin (6):
- HanXRQChr10g0297371
- HanXRQChr14g0429141
- HanXRQChr12g0377161
- HanXRQChr08g0211581
- HanXRQChr08g0211611
- HanXRQChr05g0155721
